(S)-3-hydroxy-3-methylglutaryl-CoA degradation in Capitella teleta

Class: Metabolic intermediate metabolism. Proteins placed by automatic annotation (unreviewed entries).

Sub-pathway: acetoacetate from (S)-3-hydroxy-3-methylglutaryl-CoA
Step 1 of 1: hydroxymethylglutaryl-CoA lyase (EC 4.1.3.4). Genes: CapteG172450 (R7TUC2), CapteG201585 (R7UWN8)
  (3S)-3-hydroxy-3-methylglutaryl-CoA = acetoacetate + acetyl-CoA [RHEA:24404]
